Hexose metabolism in Runella defluvii

Class: Carbohydrate metabolism. Proteins placed by automatic annotation (unreviewed entries).

Member: aldose 1-epimerase (EC 5.1.3.3). Genes: FHS57_001488 (A0A7W6EPE6), FHS57_002564 (A0A7W6EQF5)
  alpha-D-glucose = beta-D-glucose [RHEA:10264]
